Organism: Schrenkiella parvula
Source: MapMan bin assignment (PLAZA 5.0)

Component SCD1 (1):
Sp1g35950

Component SCD2 (4):
Sp2g23530, Sp5g13190, Sp6g30730, Sp7g23050

MapMan bin: Vesicle trafficking > exocytic trafficking > exocytosis regulation > Exocyst-associated SCD complex
Identifier: 22.5.2.1
Parent bin: Vesicle trafficking > exocytic trafficking > exocytosis regulation
Child terms with annotated genes: Vesicle trafficking > exocytic trafficking > exocytosis regulation > Exocyst-associated SCD complex > component SCD1 (1); Vesicle trafficking > exocytic trafficking > exocytosis regulation > Exocyst-associated SCD complex > component SCD2 (4)
